Cobalamin transport and metabolism - Acinetobacter suaedae
KEGG pathway asue04980
Organism: Acinetobacter suaedae (Prokaryotes > Bacteria > other Gammaproteobacteria > Acinetobacter)
The steps and any description are KEGG's general ones. This genome's genes are matched to them by orthology.
Only part of this genome's gene assignments is listed here.
Class: Organismal Systems > Digestive system

Genes:
  metH (F2A31_04525): 5-methyltetrahydrofolate--homocysteine methyltransferase [K00548; EC 2.1.1.13]
